A KEGG organism pathway
Organism: Anaerococcus obesiensis (Prokaryotes > Bacteria > other Bacillota > Anaerococcus)
The steps and any description are KEGG's general ones. This genome's genes are matched to them by orthology.

Reaction sequence 1:
1) L-Serine => O-Acetyl-L-serine. L-Serine + Acetyl-CoA <=> O-Acetyl-L-serine + CoA (R00586, EC 2.3.1.30). Catalysed by serine O-acetyltransferase: I6H46_02115, I6H46_08210.
2) O-Acetyl-L-serine + Hydrogen sulfide => L-Cysteine. O-Acetyl-L-serine + Hydrogen sulfide <=> L-Cysteine + Acetate (R00897, EC 2.5.1.47). Catalysed by cysteine synthase: cysK (I6H46_08215).

Further reactions:
* 3'-Phosphoadenylyl sulfate => Adenylyl sulfate. 3'-Phosphoadenylyl sulfate + H2O <=> Adenylyl sulfate + Orthophosphate (R00508, EC 3.1.3.7). Catalysed by bifunctional oligoribonuclease and PAP phosphatase NrnA: I6H46_05725.

Other genes on the map:
* I6H46_02715: ABC transporter substrate-binding protein [K15553]
* I6H46_02705: ABC transporter permease [K15554]
* I6H46_02710: ABC transporter ATP-binding protein [K15555; EC 7.6.2.14]

This pathway is Sulfur metabolism - Anaerococcus obesiensis.
KEGG pathway aob00920
Class: Metabolism > Energy metabolism

Modules complete in this genome:
* Cysteine biosynthesis, serine => cysteine (M00021)
